Organism: Niveispirillum lacus. Proteins placed by automatic annotation (unreviewed entries).

Sub-pathway: menaquinol from 1,4-dihydroxy-2-naphthoate
Step 2 of 2: demethylmenaquinone methyltransferase (EC 2.1.1.163); 2-methoxy-6-polyprenyl-1,4-benzoquinol methylase (EC 2.1.1.201). Genes: ubiE (CHU95_09690, A0A255Z0A2)
  a 2-demethylmenaquinol + S-adenosyl-L-methionine = a menaquinol + S-adenosyl-L-homocysteine + H(+) [RHEA:42640]
  a 2-methoxy-6-(all-trans-polyprenyl)benzene-1,4-diol + S-adenosyl-L-methionine = a 5-methoxy-2-methyl-3-(all-trans-polyprenyl)benzene-1,4-diol + S-adenosyl-L-homocysteine + H(+) [RHEA:28286]

Pathway: menaquinone biosynthesis (quinol/quinone metabolism) in Niveispirillum lacus.
